A KEGG organism pathway
Organism: Terrilactibacillus sp. S3-3 (Prokaryotes > Bacteria > Bacilli > Terrilactibacillus)
The steps and any description are KEGG's general ones. This genome's genes are matched to them by orthology.
Only part of this genome's gene assignments is listed here.

## Reactions
- 2-Oxo-2,3-dihydrofuran-5-acetate => 3-Oxoadipate. 2-Oxo-2,3-dihydrofuran-5-acetate + H2O <=> 3-Oxoadipate (R02991, EC 3.1.1.24). Catalysed by 3-oxoadipate enol-lactonase: QS257_18800.
- 3-Oxoadipyl-CoA => Succinyl-CoA + Acetyl-CoA. Succinyl-CoA + Acetyl-CoA <=> CoA + 3-Oxoadipyl-CoA (R00829, EC 2.3.1.16). Catalysed by acetyl-CoA acyltransferase: QS257_15945.
- 3-Oxopimeloyl-CoA => Glutaryl-CoA. 3-Oxopimeloyl-CoA + CoA <=> Glutaryl-CoA + Acetyl-CoA (R05586, EC 2.3.1.16). Catalysed by acetyl-CoA acyltransferase: QS257_15945.
- Crotonoyl-CoA => (S)-3-Hydroxybutanoyl-CoA. (S)-3-Hydroxybutanoyl-CoA <=> Crotonoyl-CoA + H2O (R03026, EC 4.2.1.17). Catalysed by enoyl-CoA hydratase: QS257_02305.
- (S)-3-Hydroxybutanoyl-CoA => Acetoacetyl-CoA. (S)-3-Hydroxybutanoyl-CoA + NADP+ <=> Acetoacetyl-CoA + NADPH + H+ (R01976, EC 1.1.1.157). Catalysed by 3-hydroxybutyryl-CoA dehydrogenase: QS257_11280, QS257_12020, QS257_17210.
- Acetoacetyl-CoA => Acetyl-CoA. 2 Acetyl-CoA <=> CoA + Acetoacetyl-CoA (R00238, EC 2.3.1.16, 2.3.1.9). Catalysed by acetyl-CoA C-acetyltransferase: QS257_00210, QS257_17215; acetyl-CoA acyltransferase: QS257_15945.

This pathway is Benzoate degradation - Terrilactibacillus sp. S3-3.
KEGG pathway tei00362
Class: Metabolism > Xenobiotics biodegradation and metabolism
